Cholesterol biosynthesis I

Organism: Capsella rubella
Source: Plant Reactome R-CRU-1119559; GO: obsolete cholesterol biosynthetic process via lathosterol (GO:0033490)

Inferred computationally, by protein orthology, from the curated rice pathway; names of forms and residue numbers follow that pathway's proteins.

Parent pathway: Fatty acid and lipid metabolism

Steps, following the curated links (steps without a link are placed after those that make their inputs):

Step 1: 4,4-dimethyl-5alpha-cholesta-8,24-dien-3-beta-ol+NAD(P)H+O2->4alpha-hydroxymethyl-4beta-methyl-5alpha-cholesta-8,24-dien-3beta-ol+NAD(P)++H2O
Reaction: 4,4-dimethyl-5alpha-cholesta-8,24-dien-3-beta-ol + NAD(P)H + O2 -> 4alpha-hydroxymethyl-4beta-methyl-5alpha-cholesta-8,24-dien-3beta-ol + NAD(P)+ + H2O
Takes place in: cytosol
Where:
  NAD(P)H = any of NADH, NADPH
  NAD(P)+ = any of NAD+, NADP+
Leads to: step 2

Step 2: 4alpha-hydroxymethyl-4beta-methyl-5alpha-cholesta-8,24-dien-3beta-ol+NAD(P)H+O2->4alpha-formyl-4beta-methyl-5alpha-cholesta-8,24-dien-3beta-ol+NAD(P)++H2O
Reaction: 4alpha-hydroxymethyl-4beta-methyl-5alpha-cholesta-8,24-dien-3beta-ol + O2 + NAD(P)H -> 4alpha-formyl-4beta-methyl-5alpha-cholesta-8,24-dien-3beta-ol + NAD(P)+ + 2 H2O
Takes place in: cytosol
Leads to: step 3

Step 3: 4alpha-formyl-4beta-methyl-5alpha-cholesta-8,24-dien-3beta-ol+NAD(P)H+O2->4alpha-carboxy-4beta-methyl-5alpha-cholesta-8,24-dien-3beta-ol+NAD(P)++H2O
Reaction: 4alpha-formyl-4beta-methyl-5alpha-cholesta-8,24-dien-3beta-ol + NAD(P)H + O2 -> 4alpha-carboxy-4beta-methyl-5alpha-cholesta-8,24-dien-3beta-ol + NAD(P)+ + H2O
Takes place in: cytosol
Enzyme or catalyst: Homologues of fatty acid hydroxylase (LOC_OS11G48020.1), C-4 methylsterol oxidase activity (EC 1.14.18.9)
Where:
  Homologues of fatty acid hydroxylase (LOC_OS11G48020.1) = any of Carubv10009860m, Carubv10023832m

Step 4: 4-alpha-methyl zymosterol+NAD(P)H+O2->4alpha-hydroxymethyl-5alpha-cholesta-8,24-dien-3beta-ol+NAD(P)++H2O
Reaction: 4-alpha-methyl zymosterol + NAD(P)H + O2 -> 4alpha-hydroxymethyl-5alpha-cholesta-8,24-dien-3beta-ol + NAD(P)+ + H2O
Takes place in: cytosol
Leads to: step 5

Step 5: 4alpha-hydroxymethyl-5alpha-cholesta-8,24-dien-3beta-ol+NAD(P)H+O2->4alpha-formyl-5alpha-cholesta-8,24-dien-3beta-ol+NAD(P)++H2O
Reaction: 4alpha-hydroxymethyl-5alpha-cholesta-8,24-dien-3beta-ol + NAD(P)H + O2 -> 4alpha-formyl-5alpha-cholesta-8,24-dien-3beta-ol + NAD(P)+ + 2 H2O
Takes place in: cytosol
Leads to: step 6

Step 6: 4alpha-formyl-5alpha-cholesta-8,24-dien-3beta-ol+NAD(P)H+O2->4alpha-carboxy-5alpha-cholesta-8,24-dien-3beta-ol+NAD(P)++H2O
Reaction: 4alpha-formyl-5alpha-cholesta-8,24-dien-3beta-ol + NAD(P)H + O2 -> 4alpha-carboxy-5alpha-cholesta-8,24-dien-3beta-ol + NAD(P)+ + H2O
Takes place in: cytosol

Step 7: Farnesyl-diphosphate farnesyltransferase
Reaction: FAPP -> PPi + PSQPP
Takes place in: cytosol
Enzyme or catalyst: Homologues of squalene synthetase (LOC_OS07G10130.1), obsolete farnesyl-diphosphate farnesyltransferase activity (EC 2.5.1.21)
Where:
  FAPP = 2-trans,6-trans-farnesyl diphosphate(3-)
  PSQPP = presqualene diphosphate
  Homologues of squalene synthetase (LOC_OS07G10130.1) = any of Carubv10004929m, Carubv10007220m
Leads to: step 8

Step 8: presqualene diphosphate+NAD(P)H->squalene+NAD(P)++diphosphate
Reaction: PSQPP + NAD(P)H -> SQNE + NAD(P)+ + PPi
Takes place in: cytosol
Enzyme or catalyst: Homologues of squalene synthetase (LOC_OS07G10130.1), obsolete farnesyl-diphosphate farnesyltransferase activity (EC 2.5.1.21)
Where:
  SQNE = squalene

Step 9: zymosterol->5alpha-cholesta-7,24-dien-3beta-ol
Reaction: ZSOL -> 5alpha-cholesta-7,24-dien-3beta-ol
Takes place in: cytosol
Enzyme or catalyst: Carubv10010245m, cholestenol delta-isomerase activity (EC 5.3.3.5)
Where:
  ZSOL = zymosterol

Members (5): Carubv10004929m, Carubv10007220m, Carubv10009860m, Carubv10010245m, Carubv10023832m